L-phenylalanine biosynthesis in Streptomyces violaceoruber

Class: Amino-acid biosynthesis. Proteins placed by automatic annotation (unreviewed entries).

Sub-pathway: phenylpyruvate from prephenate
Step 1 of 1: prephenate dehydratase (EC 4.2.1.51). Genes: B1H20_17505 (A0A1V0UDE6)
  prephenate + H(+) = 3-phenylpyruvate + CO2 + H2O [RHEA:21648]
